# Enzyme classification > EC_1 oxidoreductases > EC_1.1 oxidoreductase acting on CH-OH group of donor

Organism: Hordeum vulgare
Source: MapMan bin assignment (PLAZA 5.0)

Genes assigned to this bin (96):
- Horvu_MOREX_1H01G050100
- Horvu_MOREX_1H01G407100
- Horvu_MOREX_1H01G449700
- Horvu_MOREX_1H01G465700
- Horvu_MOREX_1H01G465800
- Horvu_MOREX_1H01G466000
- Horvu_MOREX_1H01G466100
- Horvu_MOREX_1H01G548600
- Horvu_MOREX_1H01G556400
- Horvu_MOREX_1H01G570700
- Horvu_MOREX_1H01G580600
- Horvu_MOREX_1H01G593500
- Horvu_MOREX_1H01G600400
- Horvu_MOREX_2H01G002400
- Horvu_MOREX_2H01G003200
- Horvu_MOREX_2H01G003300
- Horvu_MOREX_2H01G003400
- Horvu_MOREX_2H01G005400
- Horvu_MOREX_2H01G052700
- Horvu_MOREX_2H01G052800
- Horvu_MOREX_2H01G052900
- Horvu_MOREX_2H01G058600
- Horvu_MOREX_2H01G064400
- Horvu_MOREX_2H01G064500
- Horvu_MOREX_2H01G088700
- Horvu_MOREX_2H01G109100
- Horvu_MOREX_2H01G109600
- Horvu_MOREX_2H01G143900
- Horvu_MOREX_2H01G144400
- Horvu_MOREX_2H01G207500
- Horvu_MOREX_2H01G400100
- Horvu_MOREX_2H01G470100
- Horvu_MOREX_2H01G470200
- Horvu_MOREX_2H01G498100
- Horvu_MOREX_2H01G517400
- Horvu_MOREX_2H01G531300
- Horvu_MOREX_2H01G556900
- Horvu_MOREX_2H01G557100
- Horvu_MOREX_2H01G557400
- Horvu_MOREX_2H01G557500
- Horvu_MOREX_2H01G557600
- Horvu_MOREX_2H01G559000
- Horvu_MOREX_2H01G608900
- Horvu_MOREX_2H01G710800
- Horvu_MOREX_2H01G711000
- Horvu_MOREX_2H01G766300
- Horvu_MOREX_3H01G051300
- Horvu_MOREX_3H01G129400
- Horvu_MOREX_3H01G221800
- Horvu_MOREX_3H01G288500
- Horvu_MOREX_3H01G322000
- Horvu_MOREX_3H01G347600
- Horvu_MOREX_3H01G422900
- Horvu_MOREX_3H01G514800
- Horvu_MOREX_3H01G514900
- Horvu_MOREX_3H01G527400
- Horvu_MOREX_3H01G527500
- Horvu_MOREX_3H01G560700
- Horvu_MOREX_3H01G589900
- Horvu_MOREX_3H01G602500
- Horvu_MOREX_3H01G605200
- Horvu_MOREX_3H01G605500
- Horvu_MOREX_3H01G605600
- Horvu_MOREX_3H01G702300
- Horvu_MOREX_4H01G112900
- Horvu_MOREX_4H01G179200
- Horvu_MOREX_4H01G332400
- Horvu_MOREX_4H01G332500
- Horvu_MOREX_4H01G350100
- Horvu_MOREX_4H01G452800
- Horvu_MOREX_4H01G516500
- Horvu_MOREX_5H01G037600
- Horvu_MOREX_5H01G345800
- Horvu_MOREX_5H01G345900
- Horvu_MOREX_5H01G355600
- Horvu_MOREX_5H01G421500
- Horvu_MOREX_5H01G734500
- Horvu_MOREX_5H01G734600
- Horvu_MOREX_6H01G180600
- Horvu_MOREX_6H01G328400
- Horvu_MOREX_6H01G430500
- Horvu_MOREX_6H01G552300
- Horvu_MOREX_7H01G123000
- Horvu_MOREX_7H01G139200
- Horvu_MOREX_7H01G226200
- Horvu_MOREX_7H01G241800
- Horvu_MOREX_7H01G287600
- Horvu_MOREX_7H01G456600
- Horvu_MOREX_7H01G519700
- Horvu_MOREX_7H01G519800
- Horvu_MOREX_7H01G520000
- Horvu_MOREX_7H01G520100
- Horvu_MOREX_7H01G520200
- Horvu_MOREX_7H01G520400
- Horvu_MOREX_7H01G520600
- Horvu_MOREX_7H01G531900

Identifier: 50.1.1
Parent bin: Enzyme classification > EC_1 oxidoreductases
